Tricarboxylic acid cycle in Pseudohoeflea suaedae

Class: Carbohydrate metabolism. Proteins placed by automatic annotation (unreviewed entries).

Sub-pathway: isocitrate from oxaloacetate
Step 1 of 2: citrate synthase (unknown stereospecificity) (EC 2.3.3.16); citrate (Si)-synthase (EC 2.3.3.1). Genes: E2A64_12260 (A0A4R5PKD4), gltA (E2A64_12950, A0A4R5PKE0)
  oxaloacetate + acetyl-CoA + H2O = citrate + CoA + H(+) [RHEA:16845]
Step 2 of 2: aconitate hydratase (EC 4.2.1.3); 2-methylisocitrate dehydratase (EC 4.2.1.99). Genes: acnA (E2A64_00770, A0A4R5PLB1)
  citrate = D-threo-isocitrate [RHEA:10336]
  (2S,3R)-3-hydroxybutane-1,2,3-tricarboxylate = 2-methyl-cis-aconitate + H2O [RHEA:17941]

Sub-pathway: succinate from succinyl-CoA (ligase route)
Step 1 of 1: succinate--CoA ligase (ADP-forming) (EC 6.2.1.5); succinate--CoA ligase (GDP-forming) (EC 6.2.1.4). Genes: sucD (E2A64_00610, A0A4R5PMC4)
  succinate + ATP + CoA = succinyl-CoA + ADP + phosphate [RHEA:17661]
  GTP + succinate + CoA = succinyl-CoA + GDP + phosphate [RHEA:22120]
Step 1 of 1: succinate--CoA ligase (ADP-forming) (EC 6.2.1.5); succinate--CoA ligase (GDP-forming) (EC 6.2.1.4); malate--CoA ligase (EC 6.2.1.9). Genes: sucC (E2A64_00615, A0A4R5PL89)
  succinate + ATP + CoA = succinyl-CoA + ADP + phosphate [RHEA:17661]
  GTP + succinate + CoA = succinyl-CoA + GDP + phosphate [RHEA:22120]
  (S)-malate + ATP + CoA = (S)-malyl-CoA + ADP + phosphate [RHEA:26193]

Sub-pathway: fumarate from succinate (eukaryal route)
Step 1 of 1: succinate dehydrogenase (EC 1.3.5.1). Genes: E2A64_00900 (A0A4R5PLD1), E2A64_00910 (A0A4V3A781)
  a quinone + succinate = fumarate + a quinol [RHEA:40523]

Sub-pathway: (S)-malate from fumarate
Step 1 of 1: fumarate hydratase (EC 4.2.1.2). Genes: fumC (E2A64_11620, A0A4R5PJT0)
  (S)-malate = fumarate + H2O [RHEA:12460]

Not placed at a step:
Other members. Genes: E2A64_12265 (A0A4R5PKB2), sdhD (E2A64_00895, A0A4R5PLD0)
